Organism: Campylobacter showae RM3277. Proteins placed by automatic annotation (unreviewed entries).

Member: glycerol-3-phosphate dehydrogenase [NAD(P)(+)] (EC 1.1.1.94); glycerol-3-phosphate dehydrogenase (NAD(+)) (EC 1.1.1.8). Genes: gpsA (CAMSH0001_0632, C6RGH8)
  sn-glycerol 3-phosphate + NAD(+) = dihydroxyacetone phosphate + NADH + H(+) [RHEA:11092]
  sn-glycerol 3-phosphate + NADP(+) = dihydroxyacetone phosphate + NADPH + H(+) [RHEA:11096]

Pathway: glycerophospholipid metabolism (membrane lipid metabolism) in Campylobacter showae RM3277.
